Organism: Mus musculus (translated from human by orthology)
Evidence: text mining, prediction, high-throughput screens or automatic expansion of pathway diagrams; not curated as such by hand

Text-mined or predicted regulation:
1. Atf3 (Cyclic AMP-dependent transcription factor ATF-3) induces transcription of [this gene product] [ExTRI; PMID 19374863]
2. E2f4 (Transcription factor E2F4) regulates transcription of [this gene product] [HTRIdb, PAZAR, DoRothEA confidence D; PMID 17531812]
3. Esr1 (Estrogen receptor) regulates transcription of [this gene product] [HTRIdb, PAZAR, DoRothEA confidence D; PMID 18414489]
4. Hif1a (Hypoxia-inducible factor 1-alpha) regulates transcription of [this gene product] [PAZAR, DoRothEA confidence D; PMID 21447827]
5. Jun (Transcription factor Jun) induces transcription of [this gene product] [ExTRI; PMID 11903046]
6. Kat7 (Histone acetyltransferase KAT7) induces transcription of [this gene product] [ExTRI; PMID 24750026]
7. Nfe2l2 (Nuclear factor erythroid 2-related factor 2) regulates transcription of [this gene product] [PAZAR, DoRothEA confidence D; PMID 10913165]
8. Sp1 induces transcription of [this gene product] [ExTRI; PMID 1381357]
9. Tp53 (Cellular tumor antigen p53) induces transcription of [this gene product] [ExTRI, GEREDB, PAZAR, DoRothEA confidence D; PMID 18372207]
10. Transcription factors without a cited paper, each regulates transcription of [this gene product]: Bach1, Cebpa, Ctcf, Egr1, Ets1, Fos, Foxa1, Gata3, Mitf, Stat1, Tal1, Tfap2c [PAZAR, DoRothEA confidence D]; Ebf1, Ep300, Gata1, Hnf4g, Maff, Mafk, Nr3c1, Smarca4 [ENCODE-proximal]; Hnf4a [ENCODE-proximal, PAZAR, DoRothEA confidence D]; Nr1h2, Znf318 [ReMap, DoRothEA confidence D]; Spi1 [ARACNe-GTEx, PAZAR, DoRothEA confidence D]

Target: Fth1
Identifier: P09528
Protein name: Ferritin heavy chain